Organism: Nothobranchius furzeri. Proteins placed by automatic annotation (unreviewed entries).

Other members. Genes: LIPT1 (A0A1A8A407)

Pathway: protein lipoylation via exogenous pathway (protein modification) in Nothobranchius furzeri.
